EMBL GEMs Actinokineospora spheciospongiae EG49: Lipids
Organism: Actinokineospora spheciospongiae EG49
6 reactions and 7 genes.
The model file names no subsystems; reactions are grouped by the subsystem or pathway that their identifiers have in BiGG, VMH, KEGG or MetaCyc, so a group may be only a fragment of its pathway.

1. Acetyl CoA C acyltransferase  decanoyl CoA (ACACT5r_1), EC 2.3.1.16
   Acetyl-CoA + Decanoyl CoA <=> 3-Oxododecanoyl-CoA + CoA  (cytosol)
   Genes: WP_035288026.1

2. Acetyl CoA C acyltransferase  dodecanoyl CoA (ACACT6r_1)
   Acetyl-CoA + Dodecanoyl CoA n C120CoA <=> 3-Oxotetradecanoyl-CoA + CoA  (cytosol)
   Genes: WP_035288026.1

3. Acyl CoA dehydrogenase  2 methylbutnoyl CoA (ACOAD20), EC 1.3.99.2
   O2 + 2 2-Methylbutanoyl-CoA => 2 H2O + 2 Trans-2-Methylbut-2-enoyl-CoA  (cytosol)
   Genes: WP_035277745.1 or WP_035283224.1

4. Acyl CoA dehydrogenase  decanoyl CoA (ACOAD4_1), EC 1.1.1, 1.3.99.3
   NAD+ + Decanoyl CoA <=> Trans-Dec-2-enoyl-CoA + H+ + NADH  (cytosol)
   Genes: WP_035284486.1 or WP_035288373.1

5. Acyl CoA dehydrogenase  dodecanoyl CoA (ACOAD5_1)
   NAD+ + Dodecanoyl CoA n C120CoA <=> H+ + NADH + Trans Dodec 2 enoyl CoA  (cytosol)
   Genes: WP_035284486.1 or WP_035288373.1

6. B-ketoacyl synthetase (n-C14:0) (KAS2), EC 2.3.1.41
   Acetyl-CoA + 17 H+ + 6 Malonyl-CoA + 12 NADPH => 6 CO2 + 7 CoA + 5 H2O + 12 NADP+ + Tetradecanoate (n-C14:0)  (cytosol)
   Genes: WP_035280619.1 and WP_035280623.1

Genes: WP_035288026.1, WP_035277745.1, WP_035283224.1, WP_035284486.1, WP_035288373.1, WP_035280619.1, WP_035280623.1